# RNA processing > pre-mRNA splicing > U2-type-intron-specific major spliceosome > U2 small nuclear ribonucleoprotein particle (snRNP) > pre-mRNA splicing factor (PHF5)

Organism: Chlamydomonas reinhardtii
Source: MapMan bin assignment (PLAZA 5.0)

Genes assigned to this bin (1):
- CHLRE_05g234648v5 (uncharacterized protein)

Identifier: 16.2.1.2.5
Parent bin: RNA processing > pre-mRNA splicing > U2-type-intron-specific major spliceosome > U2 small nuclear ribonucleoprotein particle (snRNP)
